EMBL GEMs Shewanella marina JCM 15074: Nucleotide Salvage Pathway
Organism: Shewanella marina JCM 15074
116 reactions and 69 genes.
The model file names no subsystems; reactions are grouped by the subsystem or pathway that their identifiers have in BiGG, VMH, KEGG or MetaCyc, so a group may be only a fragment of its pathway.

1. Adenylate kinase, EC 2.7.4.3
   AMP + ATP <=> 2 ADP  (cytosol)
   Genes: WP_025820576.1

2. Adentylate kinase (GTP), EC 2.7.4.4
   AMP + GTP <=> ADP + GDP  (cytosol)
   Genes: WP_025820576.1

3. Adenylate cyclase, EC 4.6.1.1
   ATP => CAMP + Diphosphate  (cytosol)
   Genes: WP_025821419.1 or WP_025823368.1

4. 3',5'-cyclic-nucleotide phosphodiesterase, EC 3.1.4.53
   CAMP + H2O => AMP + H+  (cytosol)
   Genes: WP_051536782.1 or WP_051536943.1

5. Ap4A synthetase, EC 2.7.7
   2 ATP + H+ => P1,P4-Bis(5'-adenosyl) tetraphosphate + Diphosphate  (cytosol)
   Genes: WP_025820531.1 or WP_025822417.1

6. Ap4A hydrolase, EC 3.6.1.41
   P1,P4-Bis(5'-adenosyl) tetraphosphate + H2O => 2 ADP + 2 H+  (cytosol)
   Genes: WP_025819419.1

7. ATP amine hydrolysis (spontaneous), EC 3.5.4.18
   ATP + H+ + H2O => ITP + Ammonium  (cytosol)
   Genes: none (spontaneous)

8. Adentylate kinase (ITP)
   AMP + ITP <=> ADP + IDP  (cytosol)
   Genes: WP_025820576.1

9. Nucleoside-triphosphatase (ITP), EC 3.6.1.5
   H2O + ITP => H+ + IDP + Phosphate  (cytosol)
   Genes: WP_025823249.1

10. Nucleoside triphosphate pyrophosphorylase (itp), EC 3.6.1.8
   H2O + ITP => H+ + IMP + Diphosphate  (cytosol)
   Genes: WP_025819871.1

11. 5'-nucleotidase (IMP), EC 3.1.3.5
   H2O + IMP => Inosine + Phosphate  (cytosol)
   Genes: WP_025820620.1 or WP_025821158.1

12. Purine-nucleoside phosphorylase (Inosine), EC 2.4.2.15
   Inosine + Phosphate <=> Hypoxanthine + Alpha-D-Ribose 1-phosphate  (cytosol)
   Genes: WP_025819348.1 or WP_025820106.1

13. Hypoxanthine dehydrogenase, EC 1.17.1.4
   H2O + Hypoxanthine + Nicotinamide adenine dinucleotide => H+ + Nicotinamide adenine dinucleotide - reduced + Xanthine  (cytosol)
   Genes: WP_025823214.1 or WP_025823216.1 or (WP_025820546.1 and WP_025820547.1 and WP_025820548.1)

14. Purine-nucleoside phosphorylase (Xanthosine), EC 2.4.2.1
   Phosphate + Xanthosine <=> Alpha-D-Ribose 1-phosphate + Xanthine  (cytosol)
   Genes: WP_025819348.1 or WP_025820106.1

15. Purine-nucleoside phosphorylase (Adenosine), EC 2.4.2.1
   Adenosine + Phosphate <=> Adenine + Alpha-D-Ribose 1-phosphate  (cytosol)
   Genes: WP_025819348.1 or WP_025820106.1

16. Adenine deaminase, EC 3.5.4.2
   Adenine + H+ + H2O => Hypoxanthine + Ammonium  (cytosol)
   Genes: WP_025823017.1

17. Hypoxanthine phosphoribosyltransferase (Hypoxanthine), EC 2.4.2.8
   Hypoxanthine + 5-Phospho-alpha-D-ribose 1-diphosphate => IMP + Diphosphate  (cytosol)
   Genes: WP_025820487.1 or WP_025820592.1 or WP_025821127.1

18. Purine-nucleoside phosphorylase (Deoxyinosine), EC 2.4.2.4
   Deoxyinosine + Phosphate <=> 2-Deoxy-D-ribose 1-phosphate + Hypoxanthine  (cytosol)
   Genes: WP_025819348.1 or WP_025820106.1

19. Deoxyuridine phosphorylase, EC 2.4.2.4
   Deoxyuridine + Phosphate <=> 2-Deoxy-D-ribose 1-phosphate + Uracil  (cytosol)
   Genes: WP_025819346.1 or WP_025819348.1

20. Purine-nucleoside phosphorylase (Deoxyadenosine), EC 2.4.2.1
   Deoxyadenosine + Phosphate <=> 2-Deoxy-D-ribose 1-phosphate + Adenine  (cytosol)
   Genes: WP_025819348.1 or WP_025820106.1

21. Purine-nucleoside phosphorylase (Deoxyguanosine), EC 2.4.2.4
   Deoxyguanosine + Phosphate <=> 2-Deoxy-D-ribose 1-phosphate + Guanine  (cytosol)
   Genes: WP_025819348.1 or WP_025820106.1

22. Thymidine phosphorylase, EC 2.4.2.4
   Phosphate + Thymidine <=> 2-Deoxy-D-ribose 1-phosphate + Thymine  (cytosol)
   Genes: WP_025819346.1

23. Guanine deaminase, EC 3.5.4.3
   Guanine + H+ + H2O => Ammonium + Xanthine  (cytosol)
   Genes: WP_025821721.1

24. Xanthine dehydrogenase, EC 1.17.1.4
   H2O + Nicotinamide adenine dinucleotide + Xanthine => H+ + Nicotinamide adenine dinucleotide - reduced + Urate  (cytosol)
   Genes: WP_025823214.1 or WP_025823216.1 or (WP_025820546.1 and WP_025820547.1 and WP_025820548.1)

25. Xanthine phosphoribosyltransferase, EC 2.4.2.8
   5-Phospho-alpha-D-ribose 1-diphosphate + Xanthine => Diphosphate + Xanthosine 5'-phosphate  (cytosol)
   Genes: WP_025820592.1 or WP_025821127.1

26. 5'-nucleotidase (XMP), EC 3.1.3.5
   H2O + Xanthosine 5'-phosphate => Phosphate + Xanthosine  (cytosol)
   Genes: WP_025820620.1 or WP_025821158.1 or WP_025821975.1

27. Guanine phosphoribosyltransferase, EC 2.4.2.8
   Guanine + 5-Phospho-alpha-D-ribose 1-diphosphate => GMP + Diphosphate  (cytosol)
   Genes: WP_025820487.1 or WP_025820592.1 or WP_025821127.1

28. Guanylate kinase (GMP:ATP), EC 2.7.4.8
   ATP + GMP <=> ADP + GDP  (cytosol)
   Genes: WP_025820970.1

29. 5'-nucleotidase (GMP), EC 3.1.3.5
   GMP + H2O => Guanosine + Phosphate  (cytosol)
   Genes: WP_025820620.1 or WP_025821158.1 or WP_025821975.1

30. Purine-nucleoside phosphorylase (Guanosine), EC 2.4.2.15
   Guanosine + Phosphate <=> Guanine + Alpha-D-Ribose 1-phosphate  (cytosol)
   Genes: WP_025819348.1 or WP_025820106.1

31. Pyrimidine-nucleoside phosphorylase (uracil), EC 2.4.2.3
   Phosphate + Uridine <=> Alpha-D-Ribose 1-phosphate + Uracil  (cytosol)
   Genes: WP_025820733.1

32. Uracil phosphoribosyltransferase, EC 2.4.2.9
   5-Phospho-alpha-D-ribose 1-diphosphate + Uracil => Diphosphate + UMP  (cytosol)
   Genes: WP_025822508.1

33. 5'-nucleotidase (UMP), EC 3.1.3.5
   H2O + UMP => Phosphate + Uridine  (cytosol)
   Genes: WP_025820620.1 or WP_025821158.1 or WP_025821975.1

34. Uridine kinase (GTP:Uridine), EC 2.7.1.48
   GTP + Uridine => GDP + H+ + UMP  (cytosol)
   Genes: WP_025820235.1

35. UMP kinase, EC 2.7.4.4
   ATP + UMP <=> ADP + UDP  (cytosol)
   Genes: WP_025819965.1 or WP_025820404.1

36. Adenine phosphoribosyltransferase, EC 2.4.2.8
   Adenine + 5-Phospho-alpha-D-ribose 1-diphosphate => AMP + Diphosphate  (cytosol)
   Genes: WP_025820570.1

37. Cytosine deaminase, EC 3.5.4.1
   Cytosine + H+ + H2O => Ammonium + Uracil  (cytosol)
   Genes: WP_025820981.1 or WP_084267027.1

38. Cytidylate kinase (CMP), EC 2.7.4.25
   ATP + CMP <=> ADP + CDP  (cytosol)
   Genes: WP_025820404.1

39. Nucleoside-diphosphate kinase (ATP:CDP), EC 2.7.4.6
   ATP + CDP <=> ADP + CTP  (cytosol)
   Genes: WP_025820576.1 or WP_025822287.1

40. Nucleoside-triphosphatase (CTP), EC 3.6.1.5
   CTP + H2O => CDP + H+ + Phosphate  (cytosol)
   Genes: WP_025823249.1

41. Ribonucleoside-diphosphate reductase (CDP), EC 1.17.4.1
   CDP + Reduced thioredoxin => DCDP + H2O + Oxidized thioredoxin  (cytosol)
   Genes: WP_025821290.1 or (WP_025820408.1 and WP_025820409.1) or (WP_025820408.1 and WP_025820409.1 and WP_025820575.1) or (WP_025820408.1 and WP_025820409.1 and WP_025821290.1)

42. Cytidylate kinase (dCMP), EC 2.7.4.25
   ATP + DCMP <=> ADP + DCDP  (cytosol)
   Genes: WP_025820404.1

43. Nucleoside-diphosphate kinase (ATP:dCDP), EC 2.7.4.6
   ATP + DCDP <=> ADP + DCTP  (cytosol)
   Genes: WP_025820576.1 or WP_025822287.1

44. Nucleoside triphosphate pyrophosphorylase (dctp), EC 3.6.1.65
   DCTP + H2O => DCMP + H+ + Diphosphate  (cytosol)
   Genes: WP_025821151.1 or WP_025823336.1

45. 5'-nucleotidase (dCMP), EC 3.1.3.89
   DCMP + H2O => Deoxycytidine + Phosphate  (cytosol)
   Genes: WP_025820447.1 or WP_025820620.1 or WP_025821158.1 or WP_025821975.1

46. Deoxycytidine deaminase, EC 3.5.4.5
   Deoxycytidine + H+ + H2O => Deoxyuridine + Ammonium  (cytosol)
   Genes: WP_025820662.1

47. Deoxyuridine kinase (ATP:Deoxyuridine), EC 2.7.1.21
   ATP + Deoxyuridine => ADP + DUMP + H+  (cytosol)
   Genes: WP_025819989.1

48. 5'-nucleotidase (dUMP), EC 3.1.3.89
   DUMP + H2O => Deoxyuridine + Phosphate  (cytosol)
   Genes: WP_025820447.1 or WP_025820620.1 or WP_025821158.1 or WP_025821975.1

49. Thymidylate synthase, EC 2.1.1.45
   DUMP + 5,10-Methylenetetrahydrofolate => 7,8-Dihydrofolate + DTMP  (cytosol)
   Genes: WP_025819569.1 or WP_025820413.1

50. DTMP kinase, EC 2.7.4.9
   ATP + DTMP <=> ADP + DTDP  (cytosol)

51. Nucleoside-diphosphate kinase (ATP:dTDP), EC 2.7.4.6
   ATP + DTDP <=> ADP + DTTP  (cytosol)
   Genes: WP_025820576.1 or WP_025822287.1

52. Nucleoside triphosphate pyrophosphorylase (dttp), EC 3.6.1.19
   DTTP + H2O => DTMP + H+ + Diphosphate  (cytosol)
   Genes: WP_025821151.1

53. 5'-nucleotidase (dTMP), EC 3.1.3.89
   DTMP + H2O => Phosphate + Thymidine  (cytosol)
   Genes: WP_025820447.1 or WP_025820620.1 or WP_025821158.1 or WP_025821975.1

54. Thymidine kinase (ATP:thymidine), EC 2.7.1.21
   ATP + Thymidine => ADP + DTMP + H+  (cytosol)
   Genes: WP_025819989.1

55. Uridylate kinase (dUMP), EC 2.7.4.9
   ATP + DUMP <=> ADP + DUDP  (cytosol)
   Genes: WP_025819965.1

56. Nucleoside-diphosphate kinase (ATP:dUDP), EC 2.7.4.6
   ATP + DUDP <=> ADP + DUTP  (cytosol)
   Genes: WP_025820576.1 or WP_025822287.1

57. DUTP diphosphatase, EC 3.6.1.23
   DUTP + H2O => DUMP + H+ + Diphosphate  (cytosol)
   Genes: WP_025821014.1

58. Nucleoside triphosphate pyrophosphorylase (ctp), EC 3.6.1.8
   CTP + H2O => CMP + H+ + Diphosphate  (cytosol)
   Genes: WP_025821151.1 or WP_025823336.1

59. Ribonucleoside triphosphate reductase  CTP, EC 1.17.4.2
   CTP + Reduced thioredoxin => DCTP + H2O + Oxidized thioredoxin  (cytosol)
   Genes: WP_025821731.1 or WP_025822617.1

60. Ribonucleoside-triphosphate reductase (CTP) (flavodoxin)
   CTP + Flavodoxin (reduced) - obsolete => DCTP + H2O + Flavodoxin (oxidized) - obsolete  (cytosol)
   Genes: WP_025820442.1 and WP_025821731.1

61. Ribonucleoside-triphosphate reductase (CTP) (flavodoxin)
   CTP + 2 Flavodoxin reduced + 2 H+ => DCTP + 2 Flavodoxin semi oxidized + H2O  (cytosol)
   Genes: WP_025820442.1 and WP_025821731.1

62. Diguanylate cyclase
   2 GTP => 2 Diphosphate + Cyclic diguanosine monophosphate  (cytosol)
   Genes: WP_025819372.1 or WP_025819930.1 or WP_025819975.1 or WP_025821294.1 or WP_025821484.1 or WP_025821768.1 or WP_025821967.1 or WP_025822413.1 or WP_025822597.1 or WP_025822864.1 or WP_051536850.1 or WP_051536869.1

63. GTP amine hydrolysis (spontaneous)
   GTP + H+ + H2O => Ammonium + XTP  (cytosol)
   Genes: none (spontaneous)

64. Nucleoside triphosphate pyrophosphorylase (xtp), EC 3.6.1.66
   H2O + XTP => H+ + Diphosphate + Xanthosine 5'-phosphate  (cytosol)
   Genes: WP_025819871.1

65. Linear diguanylate phosphodiesterase
   H2O + 5-Phosphoguanylyl(3->5)guanosine => 2 GMP + H+  (cytosol)

66. Nucleoside-diphosphate kinase (ATP:GDP), EC 2.7.4.6
   ATP + GDP <=> ADP + GTP  (cytosol)
   Genes: WP_025820576.1 or WP_025822287.1

67. Nucleoside-diphosphate kinase (ATP:UDP), EC 2.7.4.6
   ATP + UDP <=> ADP + UTP  (cytosol)
   Genes: WP_025820576.1 or WP_025822287.1

68. Nucleoside triphosphate pyrophosphorylase (utp), EC 3.6.1.8
   H2O + UTP => H+ + Diphosphate + UMP  (cytosol)
   Genes: WP_025821151.1

69. Ribonucleoside triphosphate reductase  UTP, EC 1.17.4.2
   Reduced thioredoxin + UTP => DUTP + H2O + Oxidized thioredoxin  (cytosol)
   Genes: WP_025821731.1 or WP_025822617.1

70. Ribonucleoside-triphosphate reductase (UTP) (flavodoxin)
   UTP + Flavodoxin (reduced) - obsolete => DUTP + H2O + Flavodoxin (oxidized) - obsolete  (cytosol)
   Genes: WP_025820442.1 and WP_025821731.1

71. Ribonucleoside-triphosphate reductase (UTP) (flavodoxin)
   2 Flavodoxin reduced + 2 H+ + UTP => DUTP + 2 Flavodoxin semi oxidized + H2O  (cytosol)
   Genes: WP_025820442.1 and WP_025821731.1

72. Nicotinate-nucleotide adenylyltransferase, EC 2.7.7.18
   ATP + H+ + Nicotinate D-ribonucleotide <=> Deamino-NAD+ + Diphosphate  (cytosol)
   Genes: WP_025821541.1

73. 5'-nucleotidase (XMP), EC 3.1.3.5
   H2O + Xanthosine 5'-phosphate => Phosphate + Xanthosine  (periplasm)
   Genes: WP_025820620.1

74. 5'-nucleotidase (IMP), EC 3.1.3.5
   H2O + IMP => Inosine + Phosphate  (periplasm)
   Genes: WP_025820620.1

75. 5'-nucleotidase (dIMP) (periplasm)
   DIMP + H2O => Deoxyinosine + Phosphate  (periplasm)
   Genes: WP_025820620.1

76. 5'-nucleotidase (dUMP), EC 3.1.3.89
   DUMP + H2O => Deoxyuridine + Phosphate  (periplasm)
   Genes: WP_025820620.1

77. 5'-nucleotidase (UMP), EC 3.1.3.5
   H2O + UMP => Phosphate + Uridine  (periplasm)
   Genes: WP_025820620.1

78. 5'-nucleotidase (dCMP), EC 3.1.3.89
   DCMP + H2O => Deoxycytidine + Phosphate  (periplasm)
   Genes: WP_025820620.1

79. 5'-nucleotidase (CMP), EC 3.1.3.91
   CMP + H2O => Cytidine + Phosphate  (cytosol)
   Genes: WP_025820620.1 or WP_025821158.1 or WP_025821975.1

80. Cytidine deaminase, EC 3.5.4.5
   Cytidine + H+ + H2O => Ammonium + Uridine  (cytosol)
   Genes: WP_025820662.1

81. Cytidine kinase (GTP), EC 2.7.1.48
   Cytidine + GTP => CMP + GDP + H+  (cytosol)
   Genes: WP_025820235.1

82. 5'-nucleotidase (CMP), EC 3.1.3.91
   CMP + H2O => Cytidine + Phosphate  (periplasm)
   Genes: WP_025820620.1

83. 5'-nucleotidase (dTMP), EC 3.1.3.89
   DTMP + H2O => Phosphate + Thymidine  (periplasm)
   Genes: WP_025820620.1

84. 5'-nucleotidase (dAMP), EC 3.1.3.89
   DAMP + H2O => Deoxyadenosine + Phosphate  (periplasm)
   Genes: WP_025820620.1

85. 5'-nucleotidase (AMP), EC 3.1.3.5
   AMP + H2O => Adenosine + Phosphate  (cytosol)
   Genes: WP_025820620.1 or WP_025821158.1 or WP_025821975.1

86. Adenosine deaminase, EC 3.5.4.4
   Adenosine + H+ + H2O => Inosine + Ammonium  (cytosol)
   Genes: WP_025819446.1 or WP_025822110.1

87. Adenosine kinase, EC 2.7.1.74
   Adenosine + ATP => ADP + AMP + H+  (cytosol)
   Genes: WP_025820576.1

88. 5'-nucleotidase (AMP), EC 3.1.3.5
   AMP + H2O => Adenosine + Phosphate  (periplasm)
   Genes: WP_025820620.1

89. 5'-nucleotidase (dGMP), EC 3.1.3.89
   DGMP + H2O => Deoxyguanosine + Phosphate  (periplasm)
   Genes: WP_025820620.1

90. 5'-nucleotidase (GMP), EC 3.1.3.5
   GMP + H2O => Guanosine + Phosphate  (periplasm)
   Genes: WP_025820620.1

91. Nucleoside-triphosphatase (GTP), EC 3.6.5.6
   GTP + H2O => GDP + H+ + Phosphate  (cytosol)
   Genes: WP_025823249.1

92. Nucleoside triphosphate pyrophosphorylase (gtp), EC 3.6.1.8
   GTP + H2O => GMP + H+ + Diphosphate  (cytosol)
   Genes: WP_025820701.1 or WP_025821151.1

93. Nucleoside triphosphate pyrophosphorylase (atp), EC 3.6.1.8
   ATP + H2O => AMP + H+ + Diphosphate  (cytosol)
   Genes: WP_025821151.1

94. Nucleoside triphosphate tripolyhydrolase
   GTP + H2O => Guanosine + Inorganic triphosphate  (cytosol)
   Genes: WP_025820448.1

95. Ribonucleoside-diphosphate reductase (ADP), EC 1.17.4.1
   ADP + Reduced thioredoxin => DADP + H2O + Oxidized thioredoxin  (cytosol)
   Genes: WP_025821290.1 or (WP_025820408.1 and WP_025820409.1) or (WP_025820408.1 and WP_025820409.1 and WP_025820575.1) or (WP_025820408.1 and WP_025820409.1 and WP_025821290.1)

96. Deoxyadenylate kinase, EC 2.7.4.3
   ATP + DAMP <=> ADP + DADP  (cytosol)
   Genes: WP_025819536.1 or WP_025820576.1

97. Nucleoside-diphosphate kinase (ATP:dADP), EC 2.7.4.6
   ATP + DADP <=> ADP + DATP  (cytosol)
   Genes: WP_025820576.1 or WP_025822287.1

98. DATP amine hydrolysis (spontaneous)
   DATP + H+ + H2O => DITP + Ammonium  (cytosol)
   Genes: none (spontaneous)

99. Nucleoside triphosphate pyrophosphorylase (ditp), EC 3.6.1.66
   DITP + H2O => DIMP + H+ + Diphosphate  (cytosol)
   Genes: WP_025819871.1

100. 5'-nucleotidase (dIMP)
   DIMP + H2O => Deoxyinosine + Phosphate  (cytosol)
   Genes: WP_025820447.1 or WP_025821158.1

101. Nucleoside triphosphate pyrophosphorylase (datp), EC 3.6.1.19
   DATP + H2O => DAMP + H+ + Diphosphate  (cytosol)
   Genes: WP_025821151.1

102. 5'-nucleotidase (dAMP), EC 3.1.3.89
   DAMP + H2O => Deoxyadenosine + Phosphate  (cytosol)
   Genes: WP_025820447.1 or WP_025820620.1 or WP_025821158.1 or WP_025821975.1

103. Deoxyadenosine deaminase, EC 3.5.4.4
   Deoxyadenosine + H+ + H2O => Deoxyinosine + Ammonium  (cytosol)
   Genes: WP_025819446.1 or WP_025822110.1

104. Ribonucleoside-diphosphate reductase (GDP), EC 1.17.4.1
   GDP + Reduced thioredoxin => DGDP + H2O + Oxidized thioredoxin  (cytosol)
   Genes: WP_025821290.1 or (WP_025820408.1 and WP_025820409.1) or (WP_025820408.1 and WP_025820409.1 and WP_025820575.1) or (WP_025820408.1 and WP_025820409.1 and WP_025821290.1)

105. Deoxyguanylate kinase (dGMP:ATP), EC 2.7.4.8
   ATP + DGMP <=> ADP + DGDP  (cytosol)
   Genes: WP_025820970.1

106. Nucleoside-diphosphate kinase (ATP:dGDP), EC 2.7.4.6
   ATP + DGDP <=> ADP + DGTP  (cytosol)
   Genes: WP_025820576.1 or WP_025822287.1

107. Nucleoside triphosphate pyrophosphorylase (dgtp), EC 3.6.1.19
   DGTP + H2O => DGMP + H+ + Diphosphate  (cytosol)
   Genes: WP_025820701.1 or WP_025821151.1

108. 5'-nucleotidase (dGMP), EC 3.1.3.89
   DGMP + H2O => Deoxyguanosine + Phosphate  (cytosol)
   Genes: WP_025820447.1 or WP_025820620.1 or WP_025821158.1 or WP_025821975.1

109. Nucleoside triphosphate tripolyhydrolase, EC 3.1.5.1
   DGTP + H2O => Deoxyguanosine + Inorganic triphosphate  (cytosol)
   Genes: WP_025820448.1

110. Ribonucleoside-diphosphate reductase (UDP), EC 1.17.4.1
   Reduced thioredoxin + UDP => DUDP + H2O + Oxidized thioredoxin  (cytosol)
   Genes: WP_025821290.1 or (WP_025820408.1 and WP_025820409.1) or (WP_025820408.1 and WP_025820409.1 and WP_025820575.1) or (WP_025820408.1 and WP_025820409.1 and WP_025821290.1)

111. Ribonucleoside triphosphate reductase  ATP, EC 1.17.4.2
   ATP + Reduced thioredoxin => DATP + H2O + Oxidized thioredoxin  (cytosol)
   Genes: WP_025821731.1 or WP_025822617.1

112. Ribonucleoside-triphosphate reductase (ATP) (flavodoxin)
   ATP + Flavodoxin (reduced) - obsolete => DATP + H2O + Flavodoxin (oxidized) - obsolete  (cytosol)
   Genes: WP_025820442.1 and WP_025821731.1

113. Ribonucleoside-triphosphate reductase (ATP) (flavodoxin)
   ATP + 2 Flavodoxin reduced + 2 H+ => DATP + 2 Flavodoxin semi oxidized + H2O  (cytosol)
   Genes: WP_025820442.1 and WP_025821731.1

114. Ribonucleoside triphosphate reductase  GTP, EC 1.17.4.2
   GTP + Reduced thioredoxin => DGTP + H2O + Oxidized thioredoxin  (cytosol)
   Genes: WP_025821731.1 or WP_025822617.1

115. Ribonucleoside-triphosphate reductase (GTP) (flavodoxin)
   GTP + Flavodoxin (reduced) - obsolete => DGTP + H2O + Flavodoxin (oxidized) - obsolete  (cytosol)
   Genes: WP_025820442.1 and WP_025821731.1

116. Ribonucleoside-triphosphate reductase (GTP) (flavodoxin)
   2 Flavodoxin reduced + GTP + 2 H+ => DGTP + 2 Flavodoxin semi oxidized + H2O  (cytosol)
   Genes: WP_025820442.1 and WP_025821731.1